Organism: Rattus norvegicus (translated from human by orthology)

Regulation collected from pathway and interaction resources:
- Binding partners, no direction known: A6K140 [HPRD, InnateDB; PMID 18535780]

Target: Herc6
Identifier: F1LPM8